PUM3: predicted functional interactions
Reactome functional interaction network. Organism: Homo sapiens.

PUM3 has a predicted functional interaction (classifier score) with HABP4 (0.89), RPL10 (0.89), RPL13A (0.89), RPS14 (0.89), SERBP1 (0.93).